# GnRH secretion - Sorex fumeus (smoky shrew)
KEGG pathway sfum04929
Organism: Sorex fumeus (smoky shrew) (Eukaryotes > Animals > Mammals > Eulipotyphla)
Projected from a reference pathway through KEGG orthologs, so not all of it need apply to this organism.
Class: Organismal Systems > Endocrine system

Interactions and regulation (reference wiring, genes placed by orthology)
- CACNA1G/CACNA1H/CACNA1I is linked to TRPC1/TRPC4/TRPC5 (relation type not given).
- GABBR2/GABBR1 is linked to KCNJ11 group (KCNJ11, KCNJ3, KCNJ6, KCNJ9, KCNJ5) (relation type not given).
- Estradiol-17beta is linked to KISS1 (relation type not given).
- KISS1 is linked to KISS1R (relation type not given).
- KISS1R is linked to GNA11/130027969 [GNAQ], PIK3R1 group (PIK3R1, PIK3R2, PIK3R3, PIK3CA, PIK3CD, PIK3CB) and ARRB2/ARRB1 (relation type not given).
- GNA11/130027969 [GNAQ] is linked to PLCB1 group (PLCB1, PLCB4, PLCB3, PLCB2) (relation type not given).
- PLCB1 group is linked to Diacylglycerol and D-myo-Inositol 1,4,5-trisphosphate (relation type not given).
- Diacylglycerol is linked to PRKCA/PRKCB/PRKCG, TRPC1/TRPC4/TRPC5 and KCNJ11 group (relation type not given).
- PRKCA/PRKCB/PRKCG is linked to HRAS/KRAS/NRAS and KCNN1 group (KCNN1, KCNN2, KCNN3, KCNN4) (relation type not given).
- HRAS/KRAS/NRAS is linked to RAF1 (relation type not given).
- RAF1 is linked to MAP2K1/MAP2K2 (relation type not given).
- MAP2K1/MAP2K2 is linked to MAPK1/MAPK3 (relation type not given).
- MAPK1/MAPK3 is linked to GNRH1/130030070 [GNRH] (relation type not given).
- D-myo-Inositol 1,4,5-trisphosphate is linked to ITPR1/ITPR2/ITPR3 (relation type not given).
- ITPR1/ITPR2/ITPR3 is linked to Calcium cation (relation type not given).
- Calcium cation is linked to PRKCA/PRKCB/PRKCG (relation type not given).
- ARRB2/ARRB1 is linked to MAPK1/MAPK3 (relation type not given).
- PIK3R1 group is linked to AKT3/AKT1/AKT2 (relation type not given).
- AKT3/AKT1/AKT2 is linked to GNRH1/130030070 [GNRH] (relation type not given).
- Testosterone is linked to KISS1 (relation type not given).
- Estradiol-17beta is linked to ESR2 and GPER1 (relation type not given).
- ESR2 is linked to CACNA1G, CACNA1H and CACNA1I (relation type not given).

Genes
- PIK3CA (130020125): (RefSeq) phosphatidylinositol 4,5-bisphosphate 3-kinase catalytic subunit alpha isoform [K00922; EC 2.7.1.153]
- PIK3CD (130020360): (RefSeq) phosphatidylinositol 4,5-bisphosphate 3-kinase catalytic subunit delta isoform isoform X1 [K00922; EC 2.7.1.153]
- PIK3CB (130030750): (RefSeq) phosphatidylinositol 4,5-bisphosphate 3-kinase catalytic subunit beta isoform [K00922; EC 2.7.1.153]
- PIK3R1 (130021713): (RefSeq) phosphatidylinositol 3-kinase regulatory subunit alpha isoform X1 [K02649]
- PIK3R2 (130028969): (RefSeq) phosphatidylinositol 3-kinase regulatory subunit beta [K02649]
- PIK3R3 (130039072): (RefSeq) phosphatidylinositol 3-kinase regulatory subunit gamma [K02649]
- PRKCA (130035553): (RefSeq) protein kinase C alpha type [K02677; EC 2.7.11.13]
- HRAS (130039909): GTPase HRas isoform X1 [K02833]
- GPER1 (130036661): G-protein coupled estrogen receptor 1 [K04246]
- RAF1 (130037521): RAF proto-oncogene serine/threonine-protein kinase isoform X1 [K04366; EC 2.7.11.1]
- MAP2K1 (130035238): dual specificity mitogen-activated protein kinase kinase 1 isoform X1 [K04368; EC 2.7.12.2]
- MAP2K2 (130028914): (RefSeq) dual specificity mitogen-activated protein kinase kinase 2 [K04369; EC 2.7.12.2]
- MAPK1 (130029757): mitogen-activated protein kinase 1 [K04371; EC 2.7.11.24]
- MAPK3 (130045948): mitogen-activated protein kinase 3 isoform X1 [K04371; EC 2.7.11.24]
- ARRB2 (130024406): (RefSeq) beta-arrestin-2 isoform X1 [K04439]
- ARRB1 (130025035): (RefSeq) beta-arrestin-1 isoform X1 [K04439]
- AKT3 (130016552): (RefSeq) RAC-gamma serine\/threonine-protein kinase isoform X1 [K04456; EC 2.7.11.1]
- AKT1 (130023234): (RefSeq) RAC-alpha serine\/threonine-protein kinase [K04456; EC 2.7.11.1]
- AKT2 (130043398): (RefSeq) RAC-beta serine\/threonine-protein kinase [K04456; EC 2.7.11.1]
- GABBR2 (130026374): gamma-aminobutyric acid type B receptor [K04615]
- GABBR1 (130035283): gamma-aminobutyric acid type B receptor [K04615]
- 130027969: guanine nucleotide-binding protein G(q) subunit alpha [K04634]
- GNA11 (130022142): (RefSeq) guanine nucleotide-binding protein subunit alpha-11 [K04635]
- CACNA1C (130027181): voltage-dependent calcium channel L type alpha-1C [K04850]
- CACNA1D (130037309): voltage-dependent calcium channel L type alpha-1D [K04851]
- CACNA1F (130036690): voltage-dependent calcium channel L type alpha-1F [K04853]
- CACNA1G (130035357): voltage-dependent calcium channel T type alpha-1G [K04854]
- CACNA1H (130042856): voltage-dependent calcium channel T type alpha-1H [K04855]
- CACNA1I (130044780): voltage-dependent calcium channel T type alpha-1I [K04856]
- CACNA1S (130019977): voltage-dependent calcium channel L type alpha-1S [K04857]
- KCNN1 (130028970): potassium intermediate/small conductance calcium-activated channel subfamily N member 1 [K04942]
- KCNN2 (130026046): potassium intermediate/small conductance calcium-activated channel subfamily N member 2 [K04943]
- KCNN3 (130032064): potassium intermediate/small conductance calcium-activated channel subfamily N member 3 [K04944]
- KCNN4 (130044381): potassium intermediate/small conductance calcium-activated channel subfamily N member 4 [K04945]
- HCN1 (130021327): hyperpolarization activated cyclic nucleotide-gated potassium channel 1 [K04954]
- HCN2 (130022105): hyperpolarization activated cyclic nucleotide-gated potassium channel 2 [K04955]
- HCN3 (130032040): hyperpolarization activated cyclic nucleotide-gated potassium channel 3 [K04956]
- ITPR1 (130037731): inositol 1,4,5-triphosphate receptor type 1 [K04958]
- ITPR2 (130042468): inositol 1,4,5-triphosphate receptor type 2 [K04959]
- ITPR3 (130040240): inositol 1,4,5-triphosphate receptor type 3 [K04960]
- TRPC1 (130023624): transient receptor potential cation channel subfamily C member 1 [K04964]
- TRPC4 (130034436): transient receptor potential cation channel subfamily C member 4 [K04967]
- TRPC5 (130034223): transient receptor potential cation channel subfamily C member 5 [K04968]
- KCNJ3 (130026903): potassium inwardly-rectifying channel subfamily J member 3 [K04997]
- KCNJ5 (130016858): potassium inwardly-rectifying channel subfamily J member 5 [K04999]
- KCNJ6 (130028711): potassium inwardly-rectifying channel subfamily J member 6 [K05000]
- KCNJ9 (130018934): potassium inwardly-rectifying channel subfamily J member 9 [K05002]
- KCNJ11 (130039056): potassium inwardly-rectifying channel subfamily J member 11 [K05004]
- GNRH1 (130028415): gonadotropin-releasing hormone [K05252]
- 130030070: gonadotropin-releasing hormone [K05252]
- PLCB1 (130030026): (RefSeq) 1-phosphatidylinositol 4,5-bisphosphate phosphodiesterase beta-1 isoform X1 [K05858; EC 3.1.4.11]
- PLCB4 (130030099): (RefSeq) 1-phosphatidylinositol 4,5-bisphosphate phosphodiesterase beta-4 isoform X1 [K05858; EC 3.1.4.11]
- PLCB3 (130039789): (RefSeq) 1-phosphatidylinositol 4,5-bisphosphate phosphodiesterase beta-3 [K05858; EC 3.1.4.11]
- PLCB2 (130041441): (RefSeq) 1-phosphatidylinositol 4,5-bisphosphate phosphodiesterase beta-2 [K05858; EC 3.1.4.11]
- SPP1 (130020747): secreted phosphoprotein 1 [K06250]
- KRAS (130042439): GTPase KRas isoform X1 [K07827]
- NRAS (130015763): GTPase NRas [K07828]
- KISS1R (130022231): KISS1 receptor [K08374]
- LHB (130043579): lutropin subunit beta [K08521]
- CGA (130033556): glycoprotein hormones alpha chain [K08522]
- ESR2 (130041138): estrogen receptor beta [K08551]
- PRKCB (130045897): (RefSeq) protein kinase C beta type isoform X1 [K19662; EC 2.7.11.13]
- PRKCG (130043464): (RefSeq) protein kinase C gamma type [K19663; EC 2.7.11.13]
- KISS1 (130028081): metastasis-suppressor KiSS-1 [K23140]
